One subsystem of 2762557.3 (emmamglass/ProbioticsAndWomensHealth), a genome-scale metabolic model of Campylobacter massiliensis: 36 reactions and 38 genes.
The model file names no subsystems; reactions are grouped by the subsystem or pathway that their identifiers have in BiGG, VMH, KEGG or MetaCyc, so a group may be only a fragment of its pathway.
Identifiers like ctc:CTC_01706 are KEGG genes, often of other species, which seem to stand in for this genome's matching genes.

reaction | equation | compartment | EC | gene rule | PMID
CARBPSYN-RXN | H2O + L-Glutamine + H2CO3 + 2 ATP => 2 ADP + Phosphate + L-Glutamate + Carbamoylphosphate + 2 H+ | cytosol | 6.3.5.5 | haxi:HAALTHF_04080n or ctc:CTC_01706 or crx:CRECT_0362 or crx:CRECT_2111 | -
ASPCARBTRANS-RXN | L-Aspartate + Carbamoylphosphate => Phosphate + H+ + N-Carbamoyl-L-aspartate | cytosol | 2.1.3.2 | crx:CRECT_1289 | -
Dihydroorotase | N-Carbamoyl-L-aspartate + H+ <=> H2O + S-Dihydroorotate | cytosol | 3.5.2.3 | lde:LDBND_0933 or crx:CRECT_1290 | -
(S)-dihydroorotate:quinone oxidoreductase | S-Dihydroorotate + Chinone <=> Orotate + Quinol | cytosol | 1.3.5.2 | crx:CRECT_1195 | -
(S)-Dihydroorotate:Nad+ Oxidoreductase | NAD + S-Dihydroorotate <=> NADH + H+ + Orotate | cytosol | 1.3.1.14, 1.3.3.2 | proc:Ptc2401_00574 | -
OPRT | PPi + H+ + Orotidylic acid <=> PRPP + Orotate | cytosol | 2.4.2.10 | crx:CRECT_0133 | -
UMP diphosphorylase | Uracil + PRPP => PPi + H+ + UMP | cytosol | 2.4.2.9 | crx:CRECT_0268 | -
Rxnqt-4150 | UMP + H2O => Uridine + Phosphate | cytosol | 3.1.3.5 | crx:CRECT_2103 or bih:BIP78_1623 or hvn:EI420_13945 | -
Ump Kinase | ATP + H+ + UMP <=> ADP + UDP | cytosol | 2.7.4.14, 2.7.4.22, 2.7.4.4 | crx:CRECT_1602 | -
5'-Nucleotidase (Dcmp) | dCMP + H2O => Deoxycytidine + Phosphate | cytosol | 3.1.3.-, 3.1.3.5 | crx:CRECT_2103 or bih:BIP78_1623 or fsa:C5Q98_00870 or hvn:EI420_13945 | -
Cytidine-5'-Monophosphate Phosphohydrolase | CMP + H2O => Cytidine + Phosphate | cytosol | 3.1.3.5, 3.1.3.91 | crx:CRECT_2103 or bih:BIP78_1623 or hvn:EI420_13945 | -
3-Hydroxypropionate:Nadp+ Oxidoreductase | Hydracrylic acid + NADP <=> 3-Oxopropanoate + NADPH + H+ | cytosol | 1.1.1.-, 1.1.1.298 | crx:CRECT_1277 or hmar:HVMH_1720 | -
Beta-ureidopropionase | 3-Ureidopropanoate + H2O + 2 H+ => CO2 + NH3 + beta-Alanine | cytosol | 3.5.1.6 | crx:CRECT_2348 | -
3-Ureidoisobutyrate amidohydrolase | 3-Ureidoisobutyrate + H2O + 2 H+ => L-3-Amino-isobutyrate + CO2 + NH3 | cytosol | 3.5.1.6 | crx:CRECT_2348 | -
ODCase | Orotidylic acid + H+ => CO2 + UMP | cytosol | 4.1.1.23 | cgra:CGRAC_1771 | -
Cytidine-5'-Monophosphate Phosphoribohydrolase | H2O + CMP <=> Cytosine + alpha-D-Ribose 5-phosphate | cytosol | 3.2.2.10 | pdag:4362423_00878 | -
ATP:UDP phosphotransferase | ATP + UDP <=> ADP + UTP | cytosol | 2.7.4.6 | crx:CRECT_2060 | -
CTP synthase | UTP + H2O + ATP + L-Glutamine => ADP + Phosphate + L-Glutamate + CTP + 2 H+ | cytosol | 6.3.4.2 | crx:CRECT_2395 or hhm:BN341_18130 | -
CTP aminohydrolase | H2O + CTP + H+ <=> NH3 + UTP | cytosol | 3.5.4.13 | ccv:CCV52592_0559 | -
Utp:Ammonia Ligase (Adp-Forming) | ATP + NH3 + UTP => ADP + Phosphate + CTP + 2 H+ | cytosol | 6.3.4.2 | crx:CRECT_2395 or hhm:BN341_18130 | -
ATP:CDP phosphotransferase | ATP + CDP <=> ADP + CTP | cytosol | 2.7.4.6 | crx:CRECT_2060 | -
Atp:2'-Deoxy-5-Hydroxymethylcytidine-5'-Diphosphate Phosphotransferase | 2'-Deoxy-5-hydroxymethylcytidine-5'-diphosphate + ATP <=> 2'-Deoxy-5-hydroxymethylcytidine-5'-triphosphate + ADP | cytosol | 2.7.4.6 | crx:CRECT_2060 | -
5'-nucleotidase (dTMP) | dTMP + H2O => Thymidine + Phosphate | cytosol | 3.1.3.35, 3.1.3.5 | crx:CRECT_2103 or bih:BIP78_1623 or fsa:C5Q98_00870 or hvn:EI420_13945 | -
5'-Nucleotidase (Dump) | dUMP + H2O => Deoxyuridine + Phosphate | cytosol | 3.1.3.5 | crx:CRECT_2103 or bih:BIP78_1623 or fsa:C5Q98_00870 or hvn:EI420_13945 | -
deoxyuridine:orthophosphate 2-deoxy-D-ribosyltransferase | Phosphate + Deoxyuridine <=> Uracil + deoxyribose-1-phosphate | cytosol | 2.4.2.1, 2.4.2.23, 2.4.2.3 | ols:Olsu_1422 | -
Thioredoxin Reductase (Nadph) | trdox + NADPH + H+ <=> trdrd + NADP | cytosol | 1.6.4.5, 1.8.1.9 | txy:Thexy_0250 or crx:CRECT_1285 or crx:CRECT_2140 or tsm:ASU32_13775 or bph:Bphy_4265 | -
2'-Deoxyuridine 5'-diphosphate:oxidized-thioredoxin | UDP + trdrd <=> dUDP + H2O + trdox | cytosol | 1.17.4.1 | crx:CRECT_0014 or cco:CCC13826_0297 or pdn:HMPREF9137_0548 | -
ATP:dUMP phosphotransferase | ATP + H+ + dUMP <=> ADP + dUDP | cytosol | 2.7.4.4, 2.7.4.9 | crx:CRECT_1130 or kphy:AOZ06_01910 | -
Dudp Phosphotransferase | ATP + dUDP <=> ADP + dUTP | cytosol | 2.7.4.6 | crx:CRECT_2060 | -
Dctp Deaminase | dCTP + H2O + H+ <=> dUTP + NH3 | cytosol | 3.5.4.13 | ccv:CCV52592_0559 | -
Dutp Pyrophosphatase | H2O + dUTP => PPi + 2 H+ + dUMP | cytosol | 3.6.1.19, 3.6.1.23 | crx:CRECT_0316 | -
5,10-Methylenetetrahydrofolate,Nadph:Dump C-Methyltransferase | 5-10-Methylenetetrahydrofolate + FADH2 + dUMP <=> FAD + Tetrahydrofolate + dTMP | cytosol | 2.1.1.148 | crx:CRECT_2414 | -
Thymidylate Kinase | ATP + H+ + dTMP <=> dTDP + ADP | cytosol | 2.7.4.12, 2.7.4.13, 2.7.4.9 | crx:CRECT_1130 or kphy:AOZ06_01910 | -
Dtdp Phosphotransferase | ATP + dTDP <=> TTP + ADP | cytosol | 2.7.4.6 | crx:CRECT_2060 | -
2'-Deoxycytidine diphosphate:oxidized-thioredoxin 2'-oxidoreductase | CDP + trdrd <=> dCDP + H2O + trdox | cytosol | 1.17.4.1 | crx:CRECT_0014 or cco:CCC13826_0297 or pdn:HMPREF9137_0548 | -
Dcdp Phosphotransferase | ATP + dCDP <=> ADP + dCTP | cytosol | 2.7.4.6 | crx:CRECT_2060 | -

Subsystem: Pyrimidine metabolism